Dimethylallyl diphosphate biosynthesis in Alkalicoccus urumqiensis

Class: Isoprenoid biosynthesis. Proteins placed by automatic annotation (unreviewed entries).

Sub-pathway: dimethylallyl diphosphate from (2E)-4-hydroxy-3-methylbutenyl diphosphate
Step 1 of 1: 4-hydroxy-3-methylbut-2-enyl diphosphate reductase (EC 1.17.7.4). Genes: ispH (C6I21_11795, A0A2P6MFT3)
  isopentenyl diphosphate + 2 oxidized [2Fe-2S]-[ferredoxin] + H2O = (2E)-4-hydroxy-3-methylbut-2-enyl diphosphate + 2 reduced [2Fe-2S]-[ferredoxin] + 2 H(+) [RHEA:24488]
  dimethylallyl diphosphate + 2 oxidized [2Fe-2S]-[ferredoxin] + H2O = (2E)-4-hydroxy-3-methylbut-2-enyl diphosphate + 2 reduced [2Fe-2S]-[ferredoxin] + 2 H(+) [RHEA:24825]
